One subsystem of AGORA2 Intestinibacter bartlettii ERR1022395, a genome-scale metabolic model of Intestinibacter bartlettii ERR1022395, version 2.01: 145 reactions and 109 genes (part 2 of 2).
Reactions are grouped by the subsystem they have in other AGORA2 strains.

reaction | equation | compartment | EC | gene rule | PMID
Glycyl-L-proline transport via ABC system | ATP [cytoplasm] + Glycylproline [extracellular] + H2O [cytoplasm] → ADP [cytoplasm] + Glycylproline [cytoplasm] + H+ [cytoplasm] + phosphate [cytoplasm] | several | - | ERR1022395.contigs.RAST.CDS.36 or ERR1022395.contigs.RAST.CDS.1532 or ERR1022395.contigs.RAST.CDS.1531 or ERR1022395.contigs.RAST.CDS.2226 or ERR1022395.contigs.RAST.CDS.1530 or ERR1022395.contigs.RAST.CDS.1033 or ERR1022395.contigs.RAST.CDS.38 | -
Glycyl-L-tyrosine transport via ABC system | ATP [cytoplasm] + Glycyl-L-tyrosine [extracellular] + H2O [cytoplasm] → ADP [cytoplasm] + Glycyl-L-tyrosine [cytoplasm] + H+ [cytoplasm] + phosphate [cytoplasm] | several | - | ERR1022395.contigs.RAST.CDS.1532 or ERR1022395.contigs.RAST.CDS.36 or ERR1022395.contigs.RAST.CDS.1531 or ERR1022395.contigs.RAST.CDS.2226 or ERR1022395.contigs.RAST.CDS.1033 or ERR1022395.contigs.RAST.CDS.1530 or ERR1022395.contigs.RAST.CDS.38 | -
H2O Transport via Diffusion | H2O [extracellular] ⇌ H2O [cytoplasm] | several | - | - | -
Heme transport via ABC system | ATP [cytoplasm] + H2O [cytoplasm] + Protoheme [extracellular] → ADP [cytoplasm] + H+ [cytoplasm] + Protoheme [cytoplasm] + phosphate [cytoplasm] | several | 3.6.3.41 | unknown genes and ERR1022395.contigs.RAST.CDS.1323 | -
hexanesulfonate transport via ABC system | ATP [cytoplasm] + H2O [cytoplasm] + hexanesulfonate [extracellular] → ADP [cytoplasm] + H+ [cytoplasm] + hexanesulfonate [cytoplasm] + phosphate [cytoplasm] | several | - | ERR1022395.contigs.RAST.CDS.2244 and ERR1022395.contigs.RAST.CDS.2243 and ERR1022395.contigs.RAST.CDS.2245 | -
Mercury (Hg+2) ABC transporter | ATP [cytoplasm] + H2O [cytoplasm] + Hg2+ [cytoplasm] → ADP [cytoplasm] + H+ [cytoplasm] + Hg2+ [extracellular] + phosphate [cytoplasm] | several | - | ERR1022395.contigs.RAST.CDS.761 or ERR1022395.contigs.RAST.CDS.1016 or ERR1022395.contigs.RAST.CDS.1221 or ERR1022395.contigs.RAST.CDS.57 | -
Hypoxanthine transport irreversible | Hypoxanthine [extracellular] → Hypoxanthine [cytoplasm] | several | - | ERR1022395.contigs.RAST.CDS.1104 or ERR1022395.contigs.RAST.CDS.2002 | -
L-isoleucine reversible transport via proton symport | H+ [extracellular] + L-isoleucine [extracellular] ⇌ H+ [cytoplasm] + L-isoleucine [cytoplasm] | several | - | ERR1022395.contigs.RAST.CDS.444 or ERR1022395.contigs.RAST.CDS.1783 | -
Inosine Transport in via Proton Symport, Reversible | H+ [extracellular] + Inosine [extracellular] ⇌ H+ [cytoplasm] + Inosine [cytoplasm] | several | - | ERR1022395.contigs.RAST.CDS.2059 or ERR1022395.contigs.RAST.CDS.2164 | -
isethionate transport via ABC system | ATP [cytoplasm] + H2O [cytoplasm] + Isethionic acid [extracellular] → ADP [cytoplasm] + H+ [cytoplasm] + Isethionic acid [cytoplasm] + phosphate [cytoplasm] | several | - | ERR1022395.contigs.RAST.CDS.2245 and ERR1022395.contigs.RAST.CDS.2244 and ERR1022395.contigs.RAST.CDS.2243 | -
Isobutyrate transport via proton symport | H+ [extracellular] + Isobutyrate, 2-Methylpropanoate [extracellular] ⇌ H+ [cytoplasm] + Isobutyrate, 2-Methylpropanoate [cytoplasm] | several | - | - | -
Isocaproate transport via proton symport | H+ [extracellular] + Isocaproate [extracellular] ⇌ H+ [cytoplasm] + Isocaproate [cytoplasm] | several | - | - | -
Isovalerate transport via proton symport | H+ [extracellular] + Isovalerate, 3-Methylbutanoate [extracellular] ⇌ H+ [cytoplasm] + Isovalerate, 3-Methylbutanoate [cytoplasm] | several | - | - | -
L-cysteate transport via ABC system | L-cysteate(1-) [extracellular] + ATP [cytoplasm] + H2O [cytoplasm] → L-cysteate(1-) [cytoplasm] + ADP [cytoplasm] + H+ [cytoplasm] + phosphate [cytoplasm] | several | - | ERR1022395.contigs.RAST.CDS.2245 and ERR1022395.contigs.RAST.CDS.2244 and ERR1022395.contigs.RAST.CDS.2243 | -
L-leucine reversible transport via proton symport | H+ [extracellular] + L-leucine [extracellular] ⇌ H+ [cytoplasm] + L-leucine [cytoplasm] | several | - | ERR1022395.contigs.RAST.CDS.1783 or ERR1022395.contigs.RAST.CDS.444 | -
L-Lactate Reversible Transport via Proton Symport | H+ [extracellular] + L-lactate [extracellular] ⇌ H+ [cytoplasm] + L-lactate [cytoplasm] | several | - | ERR1022395.contigs.RAST.CDS.1707 | -
maltose transport via ABC system | ATP [cytoplasm] + H2O [cytoplasm] + Maltose [extracellular] → ADP [cytoplasm] + H+ [cytoplasm] + Maltose [cytoplasm] + phosphate [cytoplasm] | several | 3.6.3.19 | ((ERR1022395.contigs.RAST.CDS.1047 or ERR1022395.contigs.RAST.CDS.931) and ERR1022395.contigs.RAST.CDS.1049 and (ERR1022395.contigs.RAST.CDS.1048 or ERR1022395.contigs.RAST.CDS.932)) or ERR1022395.contigs.RAST.CDS.1046 or ERR1022395.contigs.RAST.CDS.928 | -
maltose transport via PEP:Pyr PTS | Maltose [extracellular] + Phosphoenolpyruvate [cytoplasm] → Maltose 6-phosphate [cytoplasm] + Pyruvate [cytoplasm] | several | - | unknown gene and ERR1022395.contigs.RAST.CDS.2667 and unknown genes | -
D-mannose transport via PEP:Pyr PTS | D-Mannose [extracellular] + Phosphoenolpyruvate [cytoplasm] → D-Mannose 6-phosphate [cytoplasm] + Pyruvate [cytoplasm] | several | - | unknown genes and ERR1022395.contigs.RAST.CDS.2667 and unknown gene | -
Melibiose transport in via symport, reversible | H+ [extracellular] + Melibiose [extracellular] ⇌ H+ [cytoplasm] + Melibiose [cytoplasm] | several | - | ERR1022395.contigs.RAST.CDS.1375 | -
L-methionyl-L-alanine transport via ABC system | ATP [cytoplasm] + H2O [cytoplasm] + L-methionyl-L-alanine [extracellular] → ADP [cytoplasm] + H+ [cytoplasm] + L-methionyl-L-alanine [cytoplasm] + phosphate [cytoplasm] | several | - | ERR1022395.contigs.RAST.CDS.36 or ERR1022395.contigs.RAST.CDS.1532 or ERR1022395.contigs.RAST.CDS.1531 or ERR1022395.contigs.RAST.CDS.2226 or ERR1022395.contigs.RAST.CDS.1530 or ERR1022395.contigs.RAST.CDS.1033 or ERR1022395.contigs.RAST.CDS.38 | -
D-methionine transport via ABC system | ATP [cytoplasm] + H2O [cytoplasm] + D-Methionine [extracellular] → ADP [cytoplasm] + H+ [cytoplasm] + D-Methionine [cytoplasm] + phosphate [cytoplasm] | several | - | unknown gene and (ERR1022395.contigs.RAST.CDS.2196 or ERR1022395.contigs.RAST.CDS.1191) and ERR1022395.contigs.RAST.CDS.1192 | -
L-methionine S-oxide transport via ABC system | ATP [cytoplasm] + H2O [cytoplasm] + L-Methionine Sulfoxide [extracellular] → ADP [cytoplasm] + H+ [cytoplasm] + L-Methionine Sulfoxide [cytoplasm] + phosphate [cytoplasm] | several | - | unknown gene and (ERR1022395.contigs.RAST.CDS.1191 or ERR1022395.contigs.RAST.CDS.2196) and ERR1022395.contigs.RAST.CDS.1192 | -
L-methionine R-oxide transport via ABC system | ATP [cytoplasm] + H2O [cytoplasm] + L-methionine-R-sulfoxide [extracellular] → ADP [cytoplasm] + H+ [cytoplasm] + L-methionine-R-sulfoxide [cytoplasm] + phosphate [cytoplasm] | several | - | unknown gene and ERR1022395.contigs.RAST.CDS.1192 and (ERR1022395.contigs.RAST.CDS.1191 or ERR1022395.contigs.RAST.CDS.2196) | -
L-methionine transport via ABC system | ATP [cytoplasm] + H2O [cytoplasm] + L-methionine [extracellular] → ADP [cytoplasm] + H+ [cytoplasm] + L-methionine [cytoplasm] + phosphate [cytoplasm] | several | - | unknown gene and (ERR1022395.contigs.RAST.CDS.2196 or ERR1022395.contigs.RAST.CDS.1191) and ERR1022395.contigs.RAST.CDS.1192 | -
L-methionine reversible transport via proton symport | H+ [extracellular] + L-methionine [extracellular] ⇌ H+ [cytoplasm] + L-methionine [cytoplasm] | several | - | - | -
magnesium transport via ABC system | ATP [cytoplasm] + H2O [cytoplasm] + magnesium [extracellular] → ADP [cytoplasm] + H+ [cytoplasm] + magnesium [cytoplasm] + phosphate [cytoplasm] | several | 3.6.3.2 | - | -
Menaquinone secretion (menaquinone 7) | Menaquinone 7 [extracellular] → Menaquinone 7 [cytoplasm] | several | - | - | -
mannitol transport via PEP:Pyr PTS | D-Mannitol [extracellular] + Phosphoenolpyruvate [cytoplasm] → D-Mannitol 1-phosphate [cytoplasm] + Pyruvate [cytoplasm] | several | - | unknown gene and ERR1022395.contigs.RAST.CDS.2667 and ERR1022395.contigs.RAST.CDS.2141 and ERR1022395.contigs.RAST.CDS.2143 and ERR1022395.contigs.RAST.CDS.2143 | -
manganese transport in via proton symport | H+ [extracellular] + Mn2+ [extracellular] → H+ [cytoplasm] + Mn2+ [cytoplasm] | several | - | - | -
molybdate transport via ABC system | ATP [cytoplasm] + H2O [cytoplasm] + Molybdate [extracellular] → ADP [cytoplasm] + H+ [cytoplasm] + Molybdate [cytoplasm] + phosphate [cytoplasm] | several | 3.6.3.29 | ERR1022395.contigs.RAST.CDS.527 | -
MOPS transport via ABC system | ATP [cytoplasm] + H2O [cytoplasm] + 3-(n-Morpholino)Propanesulfonic Acid [extracellular] → ADP [cytoplasm] + H+ [cytoplasm] + 3-(n-Morpholino)Propanesulfonic Acid [cytoplasm] + phosphate [cytoplasm] | several | - | ERR1022395.contigs.RAST.CDS.2245 and ERR1022395.contigs.RAST.CDS.2244 and ERR1022395.contigs.RAST.CDS.2243 | -
methanesulfonate transport via ABC system (periplasm) | ATP [cytoplasm] + H2O [cytoplasm] + methanesulfonate [extracellular] → ADP [cytoplasm] + H+ [cytoplasm] + methanesulfonate [cytoplasm] + phosphate [cytoplasm] | several | - | ERR1022395.contigs.RAST.CDS.2245 and ERR1022395.contigs.RAST.CDS.2244 and ERR1022395.contigs.RAST.CDS.2243 | -
Sodium Proton Antiporter (H:Na Is 1:1) | H+ [extracellular] + Sodium [cytoplasm] ⇌ H+ [cytoplasm] + Sodium [extracellular] | several | - | ERR1022395.contigs.RAST.CDS.1075 or ERR1022395.contigs.RAST.CDS.735 or (ERR1022395.contigs.RAST.CDS.735 and unknown gene) | -
Transport of Ammonium ion | Ammonium [extracellular] ⇌ Ammonium [cytoplasm] | several | 3.2.1.18 | - | -
nitrite transport in via proton symport, reversible | H+ [extracellular] + Nitrite [extracellular] ⇌ H+ [cytoplasm] + Nitrite [cytoplasm] | several | - | ERR1022395.contigs.RAST.CDS.2330 | -
O2 transport in via diffusion | O2 [extracellular] → O2 [cytoplasm] | several | - | - | -
phenylacetate transport in via proton symporter | H+ [extracellular] + phenylacetate [extracellular] ⇌ H+ [cytoplasm] + phenylacetate [cytoplasm] | several | - | - | -
Lead (Pb+2) ABC transporter | ATP [cytoplasm] + H2O [cytoplasm] + Lead [cytoplasm] → ADP [cytoplasm] + H+ [cytoplasm] + Lead [extracellular] + phosphate [cytoplasm] | several | - | ERR1022395.contigs.RAST.CDS.1016 or ERR1022395.contigs.RAST.CDS.761 or ERR1022395.contigs.RAST.CDS.1221 or ERR1022395.contigs.RAST.CDS.57 | -
L-phenylalanine reversible transport via proton symport | H+ [extracellular] + L-phenylalanine [extracellular] ⇌ H+ [cytoplasm] + L-phenylalanine [cytoplasm] | several | - | - | -
Phenylpyruvate transport in via proton symport reversible | H+ [extracellular] + keto-phenylpyruvate [extracellular] ⇌ H+ [cytoplasm] + keto-phenylpyruvate [cytoplasm] | several | - | - | -
phosphate transport via ABC system | ATP [cytoplasm] + H2O [cytoplasm] + phosphate [extracellular] → ADP [cytoplasm] + H+ [cytoplasm] + 2 phosphate [cytoplasm] | several | 3.6.3.27 | ERR1022395.contigs.RAST.CDS.1186 and ERR1022395.contigs.RAST.CDS.1183 and ERR1022395.contigs.RAST.CDS.1184 and ERR1022395.contigs.RAST.CDS.1185 | -
PIt7ir | 3 Sodium [extracellular] + phosphate [extracellular] → 3 Sodium [cytoplasm] + phosphate [cytoplasm] | several | - | ERR1022395.contigs.RAST.CDS.224 or ERR1022395.contigs.RAST.CDS.2511 | -
Pantothenate transport via ECF transporter | ATP [cytoplasm] + H2O [cytoplasm] + (R)-Pantothenate [extracellular] → ADP [cytoplasm] + H+ [cytoplasm] + phosphate [cytoplasm] + (R)-Pantothenate [cytoplasm] | several | - | - | -
Propionate transport via proton symport reversible | H+ [cytoplasm] + Propionate [cytoplasm] ⇌ H+ [extracellular] + Propionate [extracellular] | several | - | - | -
L-proline transport via ABC system | ATP [cytoplasm] + H2O [cytoplasm] + L-proline [extracellular] → ADP [cytoplasm] + H+ [cytoplasm] + phosphate [cytoplasm] + L-proline [cytoplasm] | several | - | ERR1022395.contigs.RAST.CDS.2247 or ERR1022395.contigs.RAST.CDS.2246 | -
proline transporter | Sodium [extracellular] + L-proline [extracellular] ⇌ Sodium [cytoplasm] + L-proline [cytoplasm] | several | - | ERR1022395.contigs.RAST.CDS.1593 | -
Putrescine-ABC transport | ATP [cytoplasm] + H2O [cytoplasm] + Putrescine [extracellular] → ADP [cytoplasm] + H+ [cytoplasm] + phosphate [cytoplasm] + Putrescine [cytoplasm] | several | 3.6.3.31 | ERR1022395.contigs.RAST.CDS.31 and (ERR1022395.contigs.RAST.CDS.34 or ERR1022395.contigs.RAST.CDS.327) and unknown genes and ERR1022395.contigs.RAST.CDS.33 and unknown gene and ERR1022395.contigs.RAST.CDS.32 | -
riboflavin transport in via proton symport reversible | H+ [extracellular] + Riboflavin [extracellular] ⇌ H+ [cytoplasm] + Riboflavin [cytoplasm] | several | - | ERR1022395.contigs.RAST.CDS.2109 | -
salicin transport via PEP:Pyr PTS | Phosphoenolpyruvate [cytoplasm] + Salicin [extracellular] → Pyruvate [cytoplasm] + Salicin 6-phosphate [cytoplasm] | several | - | ERR1022395.contigs.RAST.CDS.2667 and ERR1022395.contigs.RAST.CDS.1476 and unknown gene and ERR1022395.contigs.RAST.CDS.1476 and ERR1022395.contigs.RAST.CDS.1476 | -
D sorbitol transport via PEPPyr PTS | Phosphoenolpyruvate [cytoplasm] + D-glucitol [extracellular] → Pyruvate [cytoplasm] + D-Sorbitol 6-phosphate [cytoplasm] | several | - | (ERR1022395.contigs.RAST.CDS.639 or ERR1022395.contigs.RAST.CDS.1173) and ERR1022395.contigs.RAST.CDS.2667 and (ERR1022395.contigs.RAST.CDS.1174 or ERR1022395.contigs.RAST.CDS.641) and unknown gene and (ERR1022395.contigs.RAST.CDS.640 or ERR1022395.contigs.RAST.CDS.1175) | -
L-serine reversible transport via proton symport | H+ [extracellular] + L-serine [extracellular] ⇌ H+ [cytoplasm] + L-serine [cytoplasm] | several | - | - | -
sulfate transport in via proton symport | H+ [extracellular] + sulfate [extracellular] ⇌ H+ [cytoplasm] + sulfate [cytoplasm] | several | - | - | -
spermidine transport via ABC system | ATP [cytoplasm] + H2O [cytoplasm] + Spermidine [extracellular] → ADP [cytoplasm] + H+ [cytoplasm] + phosphate [cytoplasm] + Spermidine [cytoplasm] | several | 3.6.3.31 | (ERR1022395.contigs.RAST.CDS.327 or ERR1022395.contigs.RAST.CDS.34) and ERR1022395.contigs.RAST.CDS.31 and unknown gene and ERR1022395.contigs.RAST.CDS.32 and ERR1022395.contigs.RAST.CDS.33 and unknown genes | -
succinate transport via proton symport | H+ [extracellular] + Succinate [extracellular] ⇌ H+ [cytoplasm] + Succinate [cytoplasm] | several | - | - | -
sucrose transport via PEP:Pyr PTS | Phosphoenolpyruvate [cytoplasm] + Sucrose [extracellular] → Pyruvate [cytoplasm] + Sucrose 6-phosphate [cytoplasm] | several | 2.7.1.69 | unknown gene and ERR1022395.contigs.RAST.CDS.378 and ERR1022395.contigs.RAST.CDS.2667 and ERR1022395.contigs.RAST.CDS.378 | -
sulfoacetate transport via ABC system | ATP [cytoplasm] + H2O [cytoplasm] + sulfoacetate [extracellular] → ADP [cytoplasm] + H+ [cytoplasm] + phosphate [cytoplasm] + sulfoacetate [cytoplasm] | several | - | ERR1022395.contigs.RAST.CDS.2243 and ERR1022395.contigs.RAST.CDS.2244 and ERR1022395.contigs.RAST.CDS.2245 | -
taurine transport via ABC system | ATP [cytoplasm] + H2O [cytoplasm] + Taurine [extracellular] → ADP [cytoplasm] + H+ [cytoplasm] + phosphate [cytoplasm] + Taurine [cytoplasm] | several | 3.6.3.36 | ERR1022395.contigs.RAST.CDS.2245 and ERR1022395.contigs.RAST.CDS.2244 and ERR1022395.contigs.RAST.CDS.2243 | -
Thymidine Transport in via Proton Symport Reversible | H+ [extracellular] + Thymidine [extracellular] ⇌ H+ [cytoplasm] + Thymidine [cytoplasm] | several | - | ERR1022395.contigs.RAST.CDS.2059 or ERR1022395.contigs.RAST.CDS.2164 | -
Thiamine Transport in via Proton Antiport | H+ [cytoplasm] + Thiamin [extracellular] ⇌ H+ [extracellular] + Thiamin [cytoplasm] | several | - | - | -
L-threonine reversible transport via proton symport | H+ [extracellular] + L-threonine [extracellular] ⇌ H+ [cytoplasm] + L-threonine [cytoplasm] | several | - | - | -
trehalose transport via PEP:Pyr PTS | Phosphoenolpyruvate [cytoplasm] + Trehalose [extracellular] → Pyruvate [cytoplasm] + alpha,alpha-Trehalose 6-phosphate [cytoplasm] | several | 2.7.1.69 | unknown gene and ERR1022395.contigs.RAST.CDS.2667 and unknown genes | -
L-tryptophan reversible transport via proton symport | H+ [extracellular] + L-tryptophan [extracellular] ⇌ H+ [cytoplasm] + L-tryptophan [cytoplasm] | several | - | ERR1022395.contigs.RAST.CDS.787 | -
L-tyrosine reversible transport via proton symport | H+ [extracellular] + L-tyrosine [extracellular] ⇌ H+ [cytoplasm] + L-tyrosine [cytoplasm] | several | - | - | -
uracil transport in via proton symport | H+ [extracellular] + uracil [extracellular] → H+ [cytoplasm] + uracil [cytoplasm] | several | - | ERR1022395.contigs.RAST.CDS.1661 | -
Urea Transport via Facilitate Diffusion | Urea [extracellular] ⇌ Urea [cytoplasm] | several | - | - | -
Uridine Transport in via Proton Symport Reversible | H+ [extracellular] + Uridine [extracellular] ⇌ H+ [cytoplasm] + Uridine [cytoplasm] | several | - | ERR1022395.contigs.RAST.CDS.2164 or ERR1022395.contigs.RAST.CDS.2059 | -
L-valine reversible transport via proton symport | H+ [extracellular] + L-valine [extracellular] ⇌ H+ [cytoplasm] + L-valine [cytoplasm] | several | - | ERR1022395.contigs.RAST.CDS.444 or ERR1022395.contigs.RAST.CDS.1783 | -
xanthine transport in via proton symport | H+ [extracellular] + Xanthine [extracellular] → H+ [cytoplasm] + Xanthine [cytoplasm] | several | - | ERR1022395.contigs.RAST.CDS.1299 | -
zinc transport via ABC system | ATP [cytoplasm] + H2O [cytoplasm] + Zinc [extracellular] → ADP [cytoplasm] + H+ [cytoplasm] + phosphate [cytoplasm] + Zinc [cytoplasm] | several | 3.6.3.5 | ERR1022395.contigs.RAST.CDS.698 and ERR1022395.contigs.RAST.CDS.697 and ERR1022395.contigs.RAST.CDS.696 | -
Major Facilitator (Mfs) Tcdb:2.A.18.6.3 | L-glutamate [extracellular] + Sodium [extracellular] → L-glutamate [cytoplasm] + Sodium [cytoplasm] | several | - | ERR1022395.contigs.RAST.CDS.1051 or ERR1022395.contigs.RAST.CDS.1694 or ERR1022395.contigs.RAST.CDS.1227 or ERR1022395.contigs.RAST.CDS.1930 | -
Y+Lat2 Utilized Transport | L-arginine [extracellular] + Ornithine [cytoplasm] ⇌ L-arginine [cytoplasm] + Ornithine [extracellular] | several | - | ERR1022395.contigs.RAST.CDS.826 or ERR1022395.contigs.RAST.CDS.2611 | -
Major Facilitator(MFS) TCDB:2.A.1.14.6 | Chloride [extracellular] ⇌ Chloride [cytoplasm] | several | - | ERR1022395.contigs.RAST.CDS.447 | -
Copper transport via ABC system | ATP [cytoplasm] + Cu2+ [extracellular] + H2O [cytoplasm] → ADP [cytoplasm] + Cu2+ [cytoplasm] + H+ [cytoplasm] + phosphate [cytoplasm] | several | 3.6.3.4 | ERR1022395.contigs.RAST.CDS.1109 or ERR1022395.contigs.RAST.CDS.1016 or ERR1022395.contigs.RAST.CDS.761 or ERR1022395.contigs.RAST.CDS.1221 or ERR1022395.contigs.RAST.CDS.57 | -
Copper export via ATPase | ATP [cytoplasm] + Cu2+ [cytoplasm] + H2O [cytoplasm] → ADP [cytoplasm] + Cu2+ [extracellular] + H+ [cytoplasm] + phosphate [cytoplasm] | several | 3.6.3, 3.6.3.4 | ERR1022395.contigs.RAST.CDS.57 or ERR1022395.contigs.RAST.CDS.761 or ERR1022395.contigs.RAST.CDS.1109 or ERR1022395.contigs.RAST.CDS.1016 or ERR1022395.contigs.RAST.CDS.1221 | -
potassium transport via uniport reversible (facilitated diffusion) | potassium [extracellular] ⇌ potassium [cytoplasm] | several | - | - | -
potassium proton antiporter irreversible | H+ [extracellular] + potassium [cytoplasm] → H+ [cytoplasm] + potassium [extracellular] | several | - | ERR1022395.contigs.RAST.CDS.600 or ERR1022395.contigs.RAST.CDS.114 or ERR1022395.contigs.RAST.CDS.601 or ERR1022395.contigs.RAST.CDS.115 | -
D-ribose transport out via ABC system | ATP [cytoplasm] + H2O [cytoplasm] + D-ribose [cytoplasm] → ADP [cytoplasm] + H+ [cytoplasm] + phosphate [cytoplasm] + D-ribose [extracellular] | several | - | ERR1022395.contigs.RAST.CDS.2123 and ERR1022395.contigs.RAST.CDS.2124 and ERR1022395.contigs.RAST.CDS.2122 and ERR1022395.contigs.RAST.CDS.2125 | -
D-ribose transport via ABC system | ATP [cytoplasm] + H2O [cytoplasm] + D-ribose [extracellular] → ADP [cytoplasm] + H+ [cytoplasm] + phosphate [cytoplasm] + D-ribose [cytoplasm] | several | 3.6.3.17 | ERR1022395.contigs.RAST.CDS.2123 and ERR1022395.contigs.RAST.CDS.2124 and ERR1022395.contigs.RAST.CDS.2122 and ERR1022395.contigs.RAST.CDS.2125 | -

Subsystem: Transport, extracellular